Organism: Microbacterium foliorum. Proteins placed by automatic annotation (unreviewed entries).

Sub-pathway: 7,8-dihydroneopterin triphosphate from GTP
Step 1 of 1: GTP cyclohydrolase I (EC 3.5.4.16). Genes: folE (RN50_02526, A0A0F0KFP7)
  GTP + H2O = 7,8-dihydroneopterin 3'-triphosphate + formate + H(+) [RHEA:17473]

Pathway: 7,8-dihydroneopterin triphosphate biosynthesis (cofactor biosynthesis) in Microbacterium foliorum.
